7-cyano-7-deazaguanine biosynthesis in Paenibacillus paeoniae

Class: Purine metabolism. Proteins placed by automatic annotation (unreviewed entries).

Member: 6-carboxytetrahydropterin synthase (EC 4.1.2.50). Genes: DX130_11200 (A0A371PP14)
  7,8-dihydroneopterin 3'-triphosphate + H2O = 6-carboxy-5,6,7,8-tetrahydropterin + triphosphate + acetaldehyde + 2 H(+) [RHEA:27966]
Member: 7-carboxy-7-deazaguanine synthase (EC 4.3.99.3). Genes: queE (DX130_11195, A0A371PPB0)
  6-carboxy-5,6,7,8-tetrahydropterin + H(+) = 7-carboxy-7-carbaguanine + NH4(+) [RHEA:27974]
Member: 7-cyano-7-deazaguanine synthase (EC 6.3.4.20). Genes: queC (DX130_11205, A0A371PMV0)
  7-carboxy-7-carbaguanine + NH4(+) + 2 ATP = 7-cyano-7-carbaguanine + 2 AMP + 2 diphosphate + 2 H(+) [RHEA:27982]
